L-arginine biosynthesis in Streptomyces sporangiiformans

Class: Amino-acid biosynthesis. Proteins placed by automatic annotation (unreviewed entries).

Sub-pathway: N(2)-acetyl-L-ornithine from L-glutamate
Step 1 of 4: amino-acid N-acetyltransferase (EC 2.3.1.1); glutamate N-acetyltransferase (EC 2.3.1.35). Genes: argJ (FGD71_010180, A0A505DKX2)
  L-glutamate + acetyl-CoA = N-acetyl-L-glutamate + CoA + H(+) [RHEA:24292]
  N(2)-acetyl-L-ornithine + L-glutamate = N-acetyl-L-glutamate + L-ornithine [RHEA:15349]
Step 2 of 4: acetylglutamate kinase (EC 2.7.2.8). Genes: argB (FGD71_040810, A0A505D1H7), argB (FGD71_010175, A0A505DGT8)
  N-acetyl-L-glutamate + ATP = N-acetyl-L-glutamyl 5-phosphate + ADP [RHEA:14629]
Step 3 of 4: N-acetyl-gamma-glutamyl-phosphate reductase (EC 1.2.1.38). Genes: argC (FGD71_010185, A0A505DN29)
  N-acetyl-L-glutamate 5-semialdehyde + phosphate + NADP(+) = N-acetyl-L-glutamyl 5-phosphate + NADPH + H(+) [RHEA:21588]
Step 4 of 4: acetylornithine transaminase (EC 2.6.1.11). Genes: argD (FGD71_010170, A0A505DHU3)
  N(2)-acetyl-L-ornithine + 2-oxoglutarate = N-acetyl-L-glutamate 5-semialdehyde + L-glutamate [RHEA:18049]

Sub-pathway: carbamoyl phosphate from bicarbonate
Step 1 of 1: carbamoyl-phosphate synthase (glutamine-hydrolyzing) (EC 6.3.5.5). Genes: carA (FGD71_024595, A0A505DAJ6)
  hydrogencarbonate + L-glutamine + 2 ATP + H2O = carbamoyl phosphate + L-glutamate + 2 ADP + phosphate + 2 H(+) [RHEA:18633]
  L-glutamine + H2O = L-glutamate + NH4(+) [RHEA:15889]
Step 1 of 1: carbamoyl-phosphate synthase (glutamine-hydrolyzing) (EC 6.3.5.5); carbamoyl-phosphate synthase (ammonia) (EC 6.3.4.16). Genes: carB (FGD71_024590, A0A505DKR9)
  hydrogencarbonate + L-glutamine + 2 ATP + H2O = carbamoyl phosphate + L-glutamate + 2 ADP + phosphate + 2 H(+) [RHEA:18633]
  hydrogencarbonate + NH4(+) + 2 ATP = carbamoyl phosphate + 2 ADP + phosphate + 2 H(+) [RHEA:18029]

Sub-pathway: L-arginine from L-ornithine and carbamoyl phosphate
Step 2 of 3: argininosuccinate synthase (EC 6.3.4.5). Genes: argG (FGD71_010130, A0A505DNI8)
  L-citrulline + L-aspartate + ATP = 2-(N(omega)-L-arginino)succinate + AMP + diphosphate + H(+) [RHEA:10932]
Step 3 of 3: argininosuccinate lyase (EC 4.3.2.1). Genes: argH (FGD71_010125, A0A505DHC7)
  2-(N(omega)-L-arginino)succinate = fumarate + L-arginine [RHEA:24020]

Not placed at a step:
Other members. Genes: argR (FGD71_010165, A0A505DMK1)
